Organism: Mesorhizobium denitrificans. Proteins placed by automatic annotation (unreviewed entries).

Sub-pathway: dTMP from thymine
Step 1 of 2: thymidine phosphorylase (EC 2.4.2.4); pyrimidine-nucleoside phosphorylase (EC 2.4.2.2). Genes: deoA (DY251_01705, A0A371XJS4)
  thymidine + phosphate = 2-deoxy-alpha-D-ribose 1-phosphate + thymine [RHEA:16037]

Pathway: dTMP biosynthesis via salvage pathway (pyrimidine metabolism) in Mesorhizobium denitrificans.
